Lipoprotein biosynthesis (diacylglyceryl transfer) in Micromonospora arborensis

Class: Protein modification. Proteins placed by automatic annotation (unreviewed entries).

Member: phosphatidylglycerol--prolipoprotein diacylglyceryl transferase (EC 2.5.1.145). Genes: lgt (C7C45_13715, A0A318NJJ9)
  L-cysteinyl-[prolipoprotein] + a 1,2-diacyl-sn-glycero-3-phospho-(1'-sn-glycerol) = an S-1,2-diacyl-sn-glyceryl-L-cysteinyl-[prolipoprotein] + sn-glycerol 1-phosphate + H(+) [RHEA:56712]
